Organism: Panicum hallii
Source: MapMan bin assignment (PLAZA 5.0)

Genes assigned to this bin (1):
- Pahal.9G607300

MapMan bin: Cell wall organisation > hemicellulose > xyloglucan > biosynthesis > 1,2-beta-galactosyltransferase (MUR3)
Identifier: 21.2.1.1.3
Parent bin: Cell wall organisation > hemicellulose > xyloglucan > biosynthesis
